Organism: Oryza sativa ssp. indica
Source: MapMan bin assignment (PLAZA 5.0)

Genes assigned to this bin (2):
- OsR498G0101958100.01
- OsR498G0407632800.01

MapMan bin: RNA processing > organelle machinery > RNA modification > C-to-U RNA editing > PPR-type RNA editing factor activities > RNA editing factor (DYW2)
Identifier: 16.11.3.3.4.18
Parent bin: RNA processing > organelle machinery > RNA modification > C-to-U RNA editing > PPR-type RNA editing factor activities
